Organism: Daucus carota
Source: MapMan bin assignment (PLAZA 5.0)

Genes assigned to this bin (1):
- DCAR_002115

MapMan bin: Cell cycle organisation > mitosis and meiosis > sister chromatid separation > cohesin dissociation > centromeric cohesion protection factor (PANS1)
Identifier: 13.3.4.4.1
Parent bin: Cell cycle organisation > mitosis and meiosis > sister chromatid separation > cohesin dissociation
